# Teichoic acid biosynthesis - Agrobacterium pusense CFBP5875
KEGG pathway rpus00552
Organism: Agrobacterium pusense CFBP5875 (Prokaryotes > Bacteria > Alphaproteobacteria > Agrobacterium)
Projected from a reference pathway through KEGG orthologs, so not all of it need apply to this organism.
Class: Metabolism > Glycan biosynthesis and metabolism

[Reactions]
* di-trans,poly-cis-Undecaprenyl diphosphate => di-trans,poly-cis-Undecaprenyl phosphate. di-trans,poly-cis-Undecaprenyl diphosphate + H2O <=> di-trans,poly-cis-Undecaprenyl phosphate + Orthophosphate (R05627, EC 3.6.1.27). Catalysed by undecaprenyl-diphosphatase: CFBP5875_03725, CFBP5875_14015.
* N-Acetyl-alpha-D-glucosaminyl-diphospho-ditrans,octacis-undecaprenol + UDP-N-acetyl-D-mannosamine => N-Acetyl-beta-D-mannosaminyl-(1->4)-N-acetyl-alpha-D-glucosaminyl-diphospho-ditrans,octacis-undecaprenol. UDP-N-acetyl-D-mannosamine + N-Acetyl-alpha-D-glucosaminyl-diphospho-ditrans,octacis-undecaprenol <=> N-Acetyl-beta-D-mannosaminyl-(1->4)-N-acetyl-alpha-D-glucosaminyl-diphospho-ditrans,octacis-undecaprenol + UDP (R06129, EC 2.4.1.187). Catalysed by N-acetylglucosaminyldiphosphoundecaprenol N-acetyl-beta-D-mannosaminyltransferase: CFBP5875_10215.
